(S)-3-hydroxy-3-methylglutaryl-CoA degradation in Globodera pallida

Class: Metabolic intermediate metabolism. Proteins placed by automatic annotation (unreviewed entries).

Sub-pathway: acetoacetate from (S)-3-hydroxy-3-methylglutaryl-CoA
Step 1 of 1: hydroxymethylglutaryl-CoA lyase (EC 4.1.3.4). Genes: A0A183CBQ2
  (3S)-3-hydroxy-3-methylglutaryl-CoA = acetoacetate + acetyl-CoA [RHEA:24404]
